# RNA processing > pre-mRNA splicing > U2-type-intron-specific major spliceosome > U2 small nuclear ribonucleoprotein particle (snRNP) > splicing factor 3A complex

Organism: Aegilops tauschii
Source: MapMan bin assignment (PLAZA 5.0)

RNA processing > pre-mRNA splicing > U2-type-intron-specific major spliceosome > U2 small nuclear ribonucleoprotein particle (snRNP) > splicing factor 3A complex > component SF3A1 (1):
- AET3Gv21172300

RNA processing > pre-mRNA splicing > U2-type-intron-specific major spliceosome > U2 small nuclear ribonucleoprotein particle (snRNP) > splicing factor 3A complex > component SF3A2 (1):
- AET4Gv20548300

RNA processing > pre-mRNA splicing > U2-type-intron-specific major spliceosome > U2 small nuclear ribonucleoprotein particle (snRNP) > splicing factor 3A complex > component SF3A3 (2):
- AET3Gv20640800
- AET7Gv20809200

Identifier: 16.2.1.2.3
Parent bin: RNA processing > pre-mRNA splicing > U2-type-intron-specific major spliceosome > U2 small nuclear ribonucleoprotein particle (snRNP)
Child terms with annotated genes: RNA processing > pre-mRNA splicing > U2-type-intron-specific major spliceosome > U2 small nuclear ribonucleoprotein particle (snRNP) > splicing factor 3A complex > component SF3A1 (1); RNA processing > pre-mRNA splicing > U2-type-intron-specific major spliceosome > U2 small nuclear ribonucleoprotein particle (snRNP) > splicing factor 3A complex > component SF3A2 (1); RNA processing > pre-mRNA splicing > U2-type-intron-specific major spliceosome > U2 small nuclear ribonucleoprotein particle (snRNP) > splicing factor 3A complex > component SF3A3 (2)
